Arginine biosynthesis - Geobacillus subterraneus
KEGG pathway gsr00220
Organism: Geobacillus subterraneus (Prokaryotes > Bacteria > Bacilli > Geobacillus)
Projected from a reference pathway through KEGG orthologs, so not all of it need apply to this organism.
Class: Metabolism > Amino acid metabolism

Ornithine biosynthesis, glutamate => ornithine (module M00028, complete in this genome):
1. L-Glutamate => N-Acetyl-L-glutamate. Acetyl-CoA + L-Glutamate <=> CoA + N-Acetyl-L-glutamate (R00259, EC 2.3.1.1). Catalysed by amino-acid N-acetyltransferase: GS3922_16715; glutamate N-acetyltransferase / amino-acid N-acetyltransferase: GS3922_05680.
2. N-Acetyl-L-glutamate => N-Acetyl-L-glutamate 5-phosphate. ATP + N-Acetyl-L-glutamate <=> ADP + N-Acetyl-L-glutamate 5-phosphate (R02649, EC 2.7.2.8). Catalysed by acetylglutamate kinase: GS3922_05685.
3. N-Acetyl-L-glutamate 5-phosphate => N-Acetyl-L-glutamate 5-semialdehyde. N-Acetyl-L-glutamate 5-semialdehyde + Orthophosphate + NADP+ <=> N-Acetyl-L-glutamate 5-phosphate + NADPH + H+ (R03443, EC 1.2.1.38). Catalysed by N-acetyl-gamma-glutamyl-phosphate reductase: GS3922_05675.
4. N-Acetyl-L-glutamate 5-semialdehyde => N-Acetylornithine. N-Acetylornithine + 2-Oxoglutarate <=> N-Acetyl-L-glutamate 5-semialdehyde + L-Glutamate (R02283, EC 2.6.1.11). Catalysed by acetylornithine/N-succinyldiaminopimelate aminotransferase: GS3922_05690.
5. N-Acetylornithine <=> L-Ornithine. N-Acetylornithine + L-Glutamate <=> L-Ornithine + N-Acetyl-L-glutamate (R02282, EC 2.3.1.35). Catalysed by glutamate N-acetyltransferase / amino-acid N-acetyltransferase: GS3922_05680.

Arginine biosynthesis, ornithine => arginine (module M00844, complete in this genome):
1. Carbamoyl phosphate + L-Ornithine => L-Citrulline. Carbamoyl phosphate + L-Ornithine <=> Orthophosphate + L-Citrulline (R01398, EC 2.1.3.3). Catalysed by ornithine carbamoyltransferase: GS3922_05705.
2. L-Citrulline + L-Aspartate => N-(L-Arginino)succinate. ATP + L-Citrulline + L-Aspartate <=> AMP + Diphosphate + N-(L-Arginino)succinate (R01954, EC 6.3.4.5). Catalysed by argininosuccinate synthase: GS3922_02435.
3. N-(L-Arginino)succinate => L-Arginine + Fumarate. N-(L-Arginino)succinate <=> Fumarate + L-Arginine (R01086, EC 4.3.2.1). Catalysed by argininosuccinate lyase: GS3922_02440.

Ornithine-ammonia cycle (module M00978, partly present):
1. Ammonia => L-Glutamine. ATP + L-Glutamate + Ammonia <=> ADP + Orthophosphate + L-Glutamine (R00253, EC 6.3.1.2). Catalysed by glutamine synthetase: GS3922_08390, GS3922_09875.
2. L-Glutamine => Carbamoyl phosphate. 2 ATP + L-Glutamine + HCO3- + H2O <=> 2 ADP + Orthophosphate + L-Glutamate + Carbamoyl phosphate (R00575, EC 6.3.5.5). Catalysed by carbamoyl-phosphate synthase large subunit: GS3922_05700, GS3922_10755; carbamoyl-phosphate synthase small subunit: GS3922_05695, GS3922_10760.
3. Carbamoyl phosphate => L-Citrulline. Reaction R01398 (GS3922_05705), as in step 1 of module M00844.
4. L-Citrulline => N-(L-Arginino)succinate. Reaction R01954 (GS3922_02435), as in step 2 of module M00844.
5. N-(L-Arginino)succinate => L-Arginine. Reaction R01086 (GS3922_02440), as in step 3 of module M00844.
6. L-Arginine => CO2 + Ammonia. Reaction R13308. No gene is listed for this step.

Further reactions:
- L-Arginine => L-Ornithine + Urea. L-Arginine + H2O <=> L-Ornithine + Urea (R00551, EC 3.5.3.1). Catalysed by arginase: GS3922_14840.
- L-Glutamate <=> Ammonia. L-Glutamate + NAD+ + H2O <=> 2-Oxoglutarate + Ammonia + NADH + H+ (R00243, EC 1.4.1.2). Catalysed by glutamate dehydrogenase: GS3922_04870, GS3922_14345.
- L-Arginine <=> L-Citrulline. 2 L-Arginine + 3 Reduced flavodoxin + 4 Oxygen <=> 2 L-Citrulline + 2 Nitric oxide + 3 Oxidized flavodoxin + 4 H2O (R11711, EC 1.14.14.47). Catalysed by nitric-oxide synthase, bacterial: GS3922_08220.
- L-Glutamine => Ammonia. L-Glutamine + H2O <=> L-Glutamate + Ammonia (R00256, EC 3.5.1.2, 6.3.5.5). Catalysed by glutaminase: GS3922_06285; carbamoyl-phosphate synthase large subunit: GS3922_05700, GS3922_10755; carbamoyl-phosphate synthase small subunit: GS3922_05695, GS3922_10760; phosphoribosylformylglycinamidine synthase subunit PurQ / glutaminase: GS3922_14295.
- Urea => Ammonia + HCO3-. Urea + 2 H2O <=> HCO3- + 2 Ammonia (R13420, EC 3.5.1.5). Catalysed by urease subunit alpha: ureC (GS3922_06995); urease subunit beta: GS3922_06990; urease subunit gamma: GS3922_06985.
- 2-Oxoglutarate => L-Glutamate. L-Aspartate + 2-Oxoglutarate <=> Oxaloacetate + L-Glutamate (R00355, EC 2.6.1.1). Catalysed by aspartate aminotransferase: GS3922_05175.

Modules complete in this genome:
- Ornithine biosynthesis, glutamate => ornithine (M00028)
- Arginine biosynthesis, ornithine => arginine (M00844)
